Cell wall organisation > pectin > modification and degradation > pectin-dependent cell adhesion > pectin methyltransferase (QUA2)
Zea mays, MapMan bin assignment (MapMan store resource 537)

Identifier: 21.3.5.5.2
Parent bin: Cell wall organisation > pectin > modification and degradation > pectin-dependent cell adhesion

Genes assigned to this bin (2):
- Zm00001d031671
- LOC103627760 (uncharacterized LOC103627760)
